L-tyrosine biosynthesis in Thermoactinomyces mirandus

Class: Amino-acid biosynthesis. Proteins placed by automatic annotation (unreviewed entries).

Sub-pathway: (4-hydroxyphenyl)pyruvate from prephenate (NAD(+) route)
Step 1 of 1: prephenate dehydrogenase (EC 1.3.1.12). Genes: H2C83_09585 (A0A7W1XSS9)
  prephenate + NAD(+) = 3-(4-hydroxyphenyl)pyruvate + CO2 + NADH [RHEA:13869]
